L-leucine biosynthesis in Mycolicibacterium chubuense NBB4

Class: Amino-acid biosynthesis. Proteins placed by automatic annotation (unreviewed entries).

Sub-pathway: L-leucine from 3-methyl-2-oxobutanoate
Step 1 of 4: 2-isopropylmalate synthase (EC 2.3.3.13). Genes: leuA (Mycch_4850, I4BQI8)
  3-methyl-2-oxobutanoate + acetyl-CoA + H2O = (2S)-2-isopropylmalate + CoA + H(+) [RHEA:21524]
Step 2 of 4: 3-isopropylmalate dehydratase (EC 4.2.1.33). Genes: leuC (Mycch_1853, I4BH83), leuD (Mycch_1854, I4BH84)
  (2R,3S)-3-isopropylmalate = (2S)-2-isopropylmalate [RHEA:32287]
Step 3 of 4: 3-isopropylmalate dehydrogenase (EC 1.1.1.85). Genes: leuB (Mycch_1845, I4BH78)
  (2R,3S)-3-isopropylmalate + NAD(+) = 4-methyl-2-oxopentanoate + CO2 + NADH [RHEA:32271]
Step 4 of 4: branched-chain-amino-acid transaminase (EC 2.6.1.42). Genes: Mycch_3213 (I4BL05)
  L-valine + 2-oxoglutarate = 3-methyl-2-oxobutanoate + L-glutamate [RHEA:24813]
  L-leucine + 2-oxoglutarate = 4-methyl-2-oxopentanoate + L-glutamate [RHEA:18321]
  L-isoleucine + 2-oxoglutarate = (S)-3-methyl-2-oxopentanoate + L-glutamate [RHEA:24801]
